Organism: Columba livia. Proteins placed by automatic annotation (unreviewed entries).

Sub-pathway: D-glyceraldehyde 3-phosphate and glycerone phosphate from D-glucose
Step 1 of 4: hexokinase (EC 2.7.1.1); glucokinase (EC 2.7.1.2). Genes: A306_00005228 (A0A2I0MFB9)
  D-glucose + ATP = D-glucose 6-phosphate + ADP + H(+) [RHEA:17825]
  a D-hexose + ATP = a D-hexose 6-phosphate + ADP + H(+) [RHEA:22740]
Step 1 of 4: hexokinase (EC 2.7.1.1); glucokinase (EC 2.7.1.2). Genes: GCK (A306_00014253, A0A2I0LJN1), A306_00013982 (A0A2I0LMY7), A306_00005227 (A0A2I0MF82)
  D-glucose + ATP = D-glucose 6-phosphate + ADP + H(+) [RHEA:17825]
  a D-hexose + ATP = a D-hexose 6-phosphate + ADP + H(+) [RHEA:22740]
  D-fructose + ATP = D-fructose 6-phosphate + ADP + H(+) [RHEA:16125]
Step 1 of 4: hexokinase (EC 2.7.1.1); glucokinase (EC 2.7.1.2); mannokinase (EC 2.7.1.7). Genes: HK3 (A306_00014117, A0A2I0LK02)
  D-glucose + ATP = D-glucose 6-phosphate + ADP + H(+) [RHEA:17825]
  a D-hexose + ATP = a D-hexose 6-phosphate + ADP + H(+) [RHEA:22740]
  D-fructose + ATP = D-fructose 6-phosphate + ADP + H(+) [RHEA:16125]
  D-mannose + ATP = D-mannose 6-phosphate + ADP + H(+) [RHEA:11028]
Step 2 of 4: glucose-6-phosphate isomerase (EC 5.3.1.9). Genes: GPI (A306_00009326, A0A2I0M7W4)
  alpha-D-glucose 6-phosphate = beta-D-fructose 6-phosphate [RHEA:11816]
Step 3 of 4: 6-phosphofructokinase (EC 2.7.1.11). Genes: A306_00000204 (A0A2I0LKA9), PFKL (A306_00010267, A0A2I0LUU6), PFKP (A306_00002463, A0A2I0MQ58)
  beta-D-fructose 6-phosphate + ATP = beta-D-fructose 1,6-bisphosphate + ADP + H(+) [RHEA:16109]
Step 4 of 4: fructose-bisphosphate aldolase (EC 4.1.2.13). Genes: ALDOC (A306_00013594, A0A2I0LLD5), ALDOB (A306_00012926, A0A2I0LUV9)
  beta-D-fructose 1,6-bisphosphate = D-glyceraldehyde 3-phosphate + dihydroxyacetone phosphate [RHEA:14729]

Sub-pathway: D-glyceraldehyde 3-phosphate from glycerone phosphate
Step 1 of 1: triose-phosphate isomerase (EC 5.3.1.1); methylglyoxal synthase (EC 4.2.3.3). Genes: TPI1 (A306_00003643, A0A2I0MLR1)
  D-glyceraldehyde 3-phosphate = dihydroxyacetone phosphate [RHEA:18585]
  dihydroxyacetone phosphate = methylglyoxal + phosphate [RHEA:17937]

Sub-pathway: pyruvate from D-glyceraldehyde 3-phosphate
Step 1 of 5: glyceraldehyde-3-phosphate dehydrogenase (phosphorylating) (EC 1.2.1.12); glyceraldehyde-3-phosphate dehydrogenase (NAD(P)(+)) (phosphorylating) (EC 1.2.1.59). Genes: GAPDH (A306_00003663, A0A2I0MLP3)
  D-glyceraldehyde 3-phosphate + phosphate + NAD(+) = (2R)-3-phospho-glyceroyl phosphate + NADH + H(+) [RHEA:10300]
  S-nitroso-L-cysteinyl-[GAPDH] + L-cysteinyl-[protein] = L-cysteinyl-[GAPDH] + S-nitroso-L-cysteinyl-[protein] [RHEA:66684]
Step 2 of 5: phosphoglycerate kinase (EC 2.7.2.3). Genes: PGK1 (A306_00011425, A0A2I0LS40)
  (2R)-3-phosphoglycerate + ATP = (2R)-3-phospho-glyceroyl phosphate + ADP [RHEA:14801]
Step 4 of 5: phosphopyruvate hydratase (EC 4.2.1.11). Genes: ENO1 (A306_00006116, A0A2I0M338)
  (2R)-2-phosphoglycerate = phosphoenolpyruvate + H2O [RHEA:10164]
Step 5 of 5: pyruvate kinase (EC 2.7.1.40). Genes: A306_00006759 (A0A2I0M6R7)
  pyruvate + ATP = phosphoenolpyruvate + ADP + H(+) [RHEA:18157]

Not placed at a step:
Other members. Genes: ENO4 (A306_00006525, A0A2I0MEY0), ENO2 (A306_00003641, A0A2I0MLQ4)

Pathway: glycolysis (carbohydrate degradation) in Columba livia.
